# Lipopolysaccharide biosynthesis - Candidatus Bandiella euplotis
KEGG pathway bwf00540
Organism: Candidatus Bandiella euplotis (Prokaryotes > Bacteria > Alphaproteobacteria > Bandiella)
Genes are placed on KEGG's reference pathway by orthology. The organism may not use every step.
Only part of this genome's gene assignments is listed here.
Class: Metabolism > Glycan biosynthesis and metabolism

## KDO2-lipid A biosynthesis, Raetz pathway, LpxL-LpxM type (module M00060, partly present)
1) UDP-N-acetyl-alpha-D-glucosamine => UDP-3-O-(3-hydroxytetradecanoyl)-N-acetylglucosamine. (3R)-3-Hydroxytetradecanoyl-[acyl-carrier protein] + UDP-N-acetyl-alpha-D-glucosamine <=> Acyl-carrier protein + UDP-3-O-(3-hydroxytetradecanoyl)-N-acetylglucosamine (R04567, EC 2.3.1.129). Catalysed by UDP-N-acetylglucosamine acyltransferase: Bandiella_00538.
2) UDP-3-O-(3-hydroxytetradecanoyl)-N-acetylglucosamine => UDP-3-O-(3-hydroxytetradecanoyl)-D-glucosamine. UDP-3-O-(3-hydroxytetradecanoyl)-N-acetylglucosamine + H2O <=> UDP-3-O-(3-hydroxytetradecanoyl)-D-glucosamine + Acetate (R04587, EC 3.5.1.108). Catalysed by UDP-3-O-[3-hydroxymyristoyl] N-acetylglucosamine deacetylase: Bandiella_00384.
3) UDP-3-O-(3-hydroxytetradecanoyl)-D-glucosamine => UDP-2,3-bis(3-hydroxytetradecanoyl)glucosamine. UDP-3-O-(3-hydroxytetradecanoyl)-D-glucosamine + (3R)-3-Hydroxytetradecanoyl-[acyl-carrier protein] <=> UDP-2,3-bis(3-hydroxytetradecanoyl)glucosamine + Acyl-carrier protein (R04550, EC 2.3.1.191). Catalysed by UDP-3-O-[3-hydroxymyristoyl] glucosamine N-acyltransferase: Bandiella_00540.
4) UDP-2,3-bis(3-hydroxytetradecanoyl)glucosamine => Lipid X. UDP-2,3-bis(3-hydroxytetradecanoyl)glucosamine + H2O <=> UMP + Lipid X (R04549, EC 3.6.1.54). Catalysed by UDP-2,3-diacylglucosamine hydrolase: Bandiella_00537.
5) UDP-2,3-bis(3-hydroxytetradecanoyl)glucosamine + Lipid X => Lipid A disaccharide. UDP-2,3-bis(3-hydroxytetradecanoyl)glucosamine + Lipid X <=> UDP + Lipid A disaccharide (R04606, EC 2.4.1.182). Catalysed by lipid-A-disaccharide synthase: Bandiella_01115.
6) Lipid A disaccharide => 2,3,2'3'-Tetrakis(3-hydroxytetradecanoyl)-D-glucosaminyl-1,6-beta-D-glucosamine 1,4'-bisphosphate. ATP + Lipid A disaccharide <=> ADP + 2,3,2'3'-Tetrakis(3-hydroxytetradecanoyl)-D-glucosaminyl-1,6-beta-D-glucosamine 1,4'-bisphosphate (R04657, EC 2.7.1.130). Catalysed by tetraacyldisaccharide 4'-kinase: Bandiella_01191.
7) 2,3,2'3'-Tetrakis(3-hydroxytetradecanoyl)-D-glucosaminyl-1,6-beta-D-glucosamine 1,4'-bisphosphate => 3-Deoxy-D-manno-octulosonyl-lipid IV(A). 2,3,2'3'-Tetrakis(3-hydroxytetradecanoyl)-D-glucosaminyl-1,6-beta-D-glucosamine 1,4'-bisphosphate + CMP-3-deoxy-D-manno-octulosonate <=> 3-Deoxy-D-manno-octulosonyl-lipid IV(A) + CMP (R04658, EC 2.4.99.12). Catalysed by 3-deoxy-D-manno-octulosonic-acid transferase: Bandiella_00630.
8) 3-Deoxy-D-manno-octulosonyl-lipid IV(A) => KDO2-lipid IVA. 3-Deoxy-D-manno-octulosonyl-lipid IV(A) + CMP-3-deoxy-D-manno-octulosonate <=> KDO2-lipid IVA + CMP (R05074, EC 2.4.99.13). Catalysed by 3-deoxy-D-manno-octulosonic-acid transferase: Bandiella_00630.
9) KDO2-lipid IVA => Lauroyl-KDO2-lipid IV(A). Dodecanoyl-[acyl-carrier protein] + KDO2-lipid IVA <=> Lauroyl-KDO2-lipid IV(A) + Acyl-carrier protein (R05146, EC 2.3.1.241). Catalysed by Kdo2-lipid IVA lauroyltransferase/acyltransferase: Bandiella_00491.
10) Lauroyl-KDO2-lipid IV(A) => KDO2-lipid A. Reaction R05075.

## Further reactions
  1-Dephospho-KDO2-lipid A => 1-PEtN-KDO2-lipid A. Phosphatidylethanolamine + 1-Dephospho-KDO2-lipid A <=> Diacylglycerol + 1-PEtN-KDO2-lipid A (R12202, EC 2.7.8.43). Catalysed by lipid A ethanolaminephosphotransferase: Bandiella_01514.
  KDO2-lipid A => KDO2-lipid A 1-(2-aminoethyl diphosphate). Phosphatidylethanolamine + KDO2-lipid A <=> Diacylglycerol + KDO2-lipid A 1-(2-aminoethyl diphosphate) (R11555, EC 2.7.8.43). Catalysed by lipid A ethanolaminephosphotransferase: Bandiella_01514.
  KDO2-lipid A 1-(2-aminoethyl diphosphate) => KDO2-lipid A 1,4'-bis(2-aminoethyl diphosphate). Phosphatidylethanolamine + KDO2-lipid A 1-(2-aminoethyl diphosphate) <=> Diacylglycerol + KDO2-lipid A 1,4'-bis(2-aminoethyl diphosphate) (R11557, EC 2.7.8.43). Catalysed by lipid A ethanolaminephosphotransferase: Bandiella_01514.
  Octadecanoyl-[acyl-carrier protein] + H. pylori KDO2-lipid IVA <=> Stearoyl-KDO2-lipid IVA + Acyl-carrier protein (R12193, EC 2.3.1.-). Catalysed by Kdo2-lipid IVA lauroyltransferase/acyltransferase: Bandiella_00491.
  3-Deoxy-D-manno-octulosonyl-lipid IV(A) + CMP-3-deoxy-D-manno-octulosonate <=> Di[3-deoxy-D-manno-octulosonyl]-lipid IV(A) + CMP (R06285, EC 2.4.99.13). Catalysed by 3-deoxy-D-manno-octulosonic-acid transferase: Bandiella_00630.
